Anaplerotic Reactions in Corynebacterium pyruviciproducens ATCC BAA 1742
Subsystem of EMBL GEMs Corynebacterium pyruviciproducens ATCC BAA 1742, a genome-scale metabolic model of Corynebacterium pyruviciproducens ATCC BAA 1742. It holds 3 reactions and 4 genes.
The model file names no subsystems; reactions are grouped by the subsystem or pathway that their identifiers have in BiGG, VMH, KEGG or MetaCyc, so a group may be only a fragment of its pathway.

1. Inorganic diphosphatase, EC 3.6.1.1
   H2O + Diphosphate → H+ + 2 Phosphate  (cytosol)
   Genes: WP_016458217.1 or WP_040426684.1 or WP_084594789.1

2. Inorganic triphosphatase, EC 3.6.1.25
   H2O + Inorganic triphosphate → H+ + Phosphate + Diphosphate  (cytosol)
   Genes: WP_084594789.1

3. Phosphoenolpyruvate carboxykinase, EC 4.1.1.49
   ATP + Oxaloacetate → ADP + CO2 + Phosphoenolpyruvate  (cytosol)
   Genes: WP_016458351.1